Organism: Rickettsia massiliae MTU5. Proteins placed by automatic annotation (unreviewed entries).

Sub-pathway: CoA from (R)-pantothenate
Step 5 of 5: dephospho-CoA kinase (EC 2.7.1.24). Genes: coaE (RMA_1148, A8F2L3)
  3'-dephospho-CoA + ATP = ADP + CoA + H(+) [RHEA:18245]

Pathway: coenzyme A biosynthesis (cofactor biosynthesis) in Rickettsia massiliae MTU5.
